Organism: Arthrobacter pigmenti. Proteins placed by automatic annotation (unreviewed entries).

Sub-pathway: menaquinol from 1,4-dihydroxy-2-naphthoate
Step 1 of 2: 1,4-dihydroxy-2-naphthoate polyprenyltransferase (EC 2.5.1.74). Genes: menA (BJ994_002459, A0A846RJG7)
  an all-trans-polyprenyl diphosphate + 1,4-dihydroxy-2-naphthoate + H(+) = a 2-demethylmenaquinol + CO2 + diphosphate [RHEA:26478]
Step 2 of 2: demethylmenaquinone methyltransferase (EC 2.1.1.163). Genes: menG (BJ994_002395, A0A846RQF9)
  a 2-demethylmenaquinol + S-adenosyl-L-methionine = a menaquinol + S-adenosyl-L-homocysteine + H(+) [RHEA:42640]

Not placed at a step:
Member: o-succinylbenzoate synthase (EC 4.2.1.113). Genes: menC (BJ994_002410, A0A846RS98)
  (1R,6R)-6-hydroxy-2-succinyl-cyclohexa-2,4-diene-1-carboxylate = 2-succinylbenzoate + H2O [RHEA:10196]
Member: 2-succinyl-5-enolpyruvyl-6-hydroxy-3-cyclohexene-1-carboxylic-acid synthase (EC 2.2.1.9). Genes: menD (BJ994_002400, A0A846RS88)
  isochorismate + 2-oxoglutarate + H(+) = 5-enolpyruvoyl-6-hydroxy-2-succinyl-cyclohex-3-ene-1-carboxylate + CO2 [RHEA:25593]
Member: 1,4-dihydroxy-2-naphthoyl-CoA synthase (EC 4.1.3.36). Genes: menB (BJ994_002457, A0A846RYV4)
  2-succinylbenzoyl-CoA + H(+) = 1,4-dihydroxy-2-naphthoyl-CoA + H2O [RHEA:26562]

Pathway: menaquinone biosynthesis (quinol/quinone metabolism) in Arthrobacter pigmenti.
